Protoheme biosynthesis in Chiloscyllium punctatum

Class: Porphyrin-containing compound metabolism. Proteins placed by automatic annotation (unreviewed entries).

Sub-pathway: protoheme from protoporphyrin-IX
Step 1 of 1: protoporphyrin ferrochelatase (EC 4.98.1.1). Genes: chiPu_0008956 (A0A401SJJ0)
  heme b + 2 H(+) = protoporphyrin IX + Fe(2+) [RHEA:22584]
